MapMan bin: Photosynthesis > photophosphorylation > chlororespiration > NADH dehydrogenase-like (NDH) complex > assembly and maintenance > assembly factor (CRR6)
Species: Zea mays
Database: MapMan bin assignment (PLAZA 5.0)
Identifier: 1.1.8.1.6.5
Parent bin: Photosynthesis > photophosphorylation > chlororespiration > NADH dehydrogenase-like (NDH) complex > assembly and maintenance

Genes assigned to this bin (1):
- LOC100274094 (uncharacterized LOC100274094)
